# Glyoxylate and dicarboxylate metabolism - Trichoplusia ni (cabbage looper)
KEGG pathway tnl00630
Organism: Trichoplusia ni (cabbage looper) (Eukaryotes > Animals > Insects > Lepidoptera)
Projected from a reference pathway through KEGG orthologs, so not all of it need apply to this organism.
Class: Metabolism > Carbohydrate metabolism

Photorespiration (module M00532, partly present):
(1) D-Ribulose 1,5-bisphosphate => 2-Phosphoglycolate + 3-Phospho-D-glycerate. Reaction R03140. No gene is listed for this step.
(2) 2-Phosphoglycolate => Glycolate. 2-Phosphoglycolate + H2O <=> Glycolate + Orthophosphate (R01334, EC 3.1.3.18). Catalysed by phosphoglycolate phosphatase: 113501275.
(3) Glycolate + Oxygen <=> Glyoxylate + Hydrogen peroxide (R00475, EC 1.1.3.15). Catalysed by (S)-2-hydroxy-acid oxidase: Hao (113492723).
(4) Hydrogen peroxide => Oxygen. 2 Hydrogen peroxide <=> Oxygen + 2 H2O (R00009, EC 1.11.1.6). Catalysed by catalase: Cat (113495760), 113502614, 113505263, 113505265, 113505267, 113505349.
(5) From the product of step 3: Glyoxylate + L-Glutamate => 2-Oxoglutarate + Glycine. Glycine + 2-Oxoglutarate <=> Glyoxylate + L-Glutamate (R00372, EC 2.6.1.44). Catalysed by alanine-glyoxylate transaminase / (R)-3-amino-2-methylpropionate-pyruvate transaminase: 113498037; alanine-glyoxylate transaminase / serine-glyoxylate transaminase / serine-pyruvate transaminase: 113498878, 113498974, 113506345, 113506346.
* Alternative to step 5: Glyoxylate => Glycine. L-Alanine + Glyoxylate <=> Pyruvate + Glycine (R00369, EC 2.6.1.44). Catalysed by alanine-glyoxylate transaminase / (R)-3-amino-2-methylpropionate-pyruvate transaminase: 113498037; alanine-glyoxylate transaminase / serine-glyoxylate transaminase / serine-pyruvate transaminase: 113498878, 113498974, 113506345, 113506346.
(6) Glycine => L-Serine. 5,10-Methylenetetrahydrofolate + Glycine + H2O <=> Tetrahydrofolate + L-Serine (R00945, EC 2.1.2.1). Catalysed by glycine hydroxymethyltransferase: Shmt (113491873).
(7) L-Serine + Glyoxylate <=> Hydroxypyruvate + Glycine (R00588, EC 2.6.1.45). Catalysed by alanine-glyoxylate transaminase / serine-glyoxylate transaminase / serine-pyruvate transaminase: 113498878, 113498974, 113506345, 113506346.
(8) Hydroxypyruvate => D-Glycerate. D-Glycerate + NAD+ <=> Hydroxypyruvate + NADH + H+ (R01388, EC 1.1.1.81). Catalysed by glyoxylate/hydroxypyruvate reductase: 113497192, 113497316, 113507140. Alternatively: D-Glycerate + NADP+ <=> Hydroxypyruvate + NADPH + H+ (R01392, EC 1.1.1.79, 1.1.1.81). Catalysed by glyoxylate/hydroxypyruvate reductase: 113497192, 113497316, 113507140.
(9) D-Glycerate => 3-Phospho-D-glycerate. Reaction R01514. No gene is listed for this step.
(10) From the product of step 7: Glycine => Ammonia. Glycine + Tetrahydrofolate + NAD+ <=> 5,10-Methylenetetrahydrofolate + Ammonia + CO2 + NADH + H+ (R01221, EC 1.4.1.27). Catalysed by glycine cleavage system P protein (glycine dehydrogenase): 113502413, 113506885; dihydrolipoyl dehydrogenase: DLDH (113502406); glycine cleavage system T protein (aminomethyltransferase): 113499517; glycine cleavage system H protein: 113497827, 113504298.

Glyoxylate cycle (module M00012, partly present):
(1) Acetyl-CoA + Oxaloacetate <=> Citrate. Citrate + CoA <=> Acetyl-CoA + H2O + Oxaloacetate (R00351, EC 2.3.3.1). Catalysed by citrate synthase: kdn (113496076).
(2) Citrate <=> cis-Aconitate. Citrate <=> cis-Aconitate + H2O (R01325, EC 4.2.1.3). Catalysed by aconitate hydratase: 113491646, mAcon1 (113494725).
(3) cis-Aconitate <=> Isocitrate. Isocitrate <=> cis-Aconitate + H2O (R01900, EC 4.2.1.3). Catalysed by aconitate hydratase: 113491646, mAcon1.
(4) Isocitrate => Glyoxylate. Reaction R00479. No gene is listed for this step.
(5) Acetyl-CoA + Glyoxylate => (S)-Malate. Reaction R00472 or R00473 then R10612. No gene is listed for this step.
(6) (S)-Malate <=> Oxaloacetate. (S)-Malate + NAD+ <=> Oxaloacetate + NADH + H+ (R00342, EC 1.1.1.37). Catalysed by malate dehydrogenase: 113496354, Mdh1 (113497832); malate dehydrogenase: Mdh2 (113495992), 113498894, 113507632, 113508456, 113508457.

Further reactions:
* Acetyl-CoA => Acetoacetyl-CoA. 2 Acetyl-CoA <=> CoA + Acetoacetyl-CoA (R00238, EC 2.3.1.9). Catalysed by acetyl-CoA C-acetyltransferase: Acat1 (113498020).
* Glycolate <=> Glyoxylate. Glycolate + NADP+ <=> Glyoxylate + NADPH + H+ (R00465, EC 1.1.1.79). Catalysed by glyoxylate/hydroxypyruvate reductase: 113497192, 113497316, 113507140.
* L-Glutamate => L-Glutamine. ATP + L-Glutamate + Ammonia <=> ADP + Orthophosphate + L-Glutamine (R00253, EC 6.3.1.2). Catalysed by glutamine synthetase: 113494917, 113496121, 113508771, 113508772.
* Hydroxypyruvate <=> 2-Hydroxy-3-oxopropanoate (R01394, EC 5.3.1.22). Catalysed by hydroxypyruvate isomerase: Gip (113499205).
* D-Glycerate => 2-Phospho-D-glycerate. D-Glycerate + ATP <=> 2-Phospho-D-glycerate + ADP (R08572, EC 2.7.1.165). Catalysed by glycerate 2-kinase: 113495301.
* Acetate => Acetyl-CoA. ATP + Acetate + CoA <=> AMP + Diphosphate + Acetyl-CoA (R00235, EC 6.2.1.1). Catalysed by acetyl-CoA synthetase: AcCoAS (113494016).
* N-Formylderivatives => Formate. L-Formylkynurenine + H2O <=> Formate + L-Kynurenine (R01959, EC 3.5.1.9). Catalysed by arylformamidase: 113492551.

Modules complete in this genome:
* Glycine cleavage system (M00621)
